L-cysteine biosynthesis in Fusarium anthophilum

Class: Amino-acid biosynthesis. Proteins placed by automatic annotation (unreviewed entries).

Sub-pathway: L-cysteine from L-homocysteine and L-serine
Step 1 of 2: cystathionine beta-synthase (EC 4.2.1.22). Genes: FANTH_12402 (A0A8H4YU30)
  L-homocysteine + L-serine = L,L-cystathionine + H2O [RHEA:10112]
